L-isoleucine biosynthesis in Parageobacillus caldoxylosilyticus NBRC 107762

Class: Amino-acid biosynthesis. Proteins placed by automatic annotation (unreviewed entries).

Sub-pathway: 2-oxobutanoate from L-threonine
Step 1 of 1: threonine ammonia-lyase (EC 4.3.1.19). Genes: ilvA (GCA01S_013_00790, A0A023DDG1)
  L-threonine = 2-oxobutanoate + NH4(+) [RHEA:22108]

Sub-pathway: L-isoleucine from 2-oxobutanoate
Step 1 of 4: acetolactate synthase (EC 2.2.1.6). Genes: ilvH (GCA01S_002_00630, A0A023DA85), ilvB (GCA01S_002_00640, A0A023DBD5)
  2 pyruvate + H(+) = (2S)-2-acetolactate + CO2 [RHEA:25249]
Step 2 of 4: ketol-acid reductoisomerase (NADP(+)) (EC 1.1.1.86); ketol-acid reductoisomerase [NAD(P)(+)] (EC 1.1.1.383). Genes: ilvC (GCA01S_002_00620, A0A023DA93)
  (2R)-2,3-dihydroxy-3-methylbutanoate + NADP(+) = (2S)-2-acetolactate + NADPH + H(+) [RHEA:22068]
  (2R,3R)-2,3-dihydroxy-3-methylpentanoate + NADP(+) = (S)-2-ethyl-2-hydroxy-3-oxobutanoate + NADPH + H(+) [RHEA:13493]
Step 3 of 4: dihydroxy-acid dehydratase (EC 4.2.1.9). Genes: ilvD (GCA01S_034_00450, A0A023DG46)
  (2R,3R)-2,3-dihydroxy-3-methylpentanoate = (S)-3-methyl-2-oxopentanoate + H2O [RHEA:27694]
  (2R)-2,3-dihydroxy-3-methylbutanoate = 3-methyl-2-oxobutanoate + H2O [RHEA:24809]
Step 4 of 4: branched-chain-amino-acid transaminase (EC 2.6.1.42). Genes: ilvE (GCA01S_002_00650, A0A023DAY9)
  L-leucine + 2-oxoglutarate = 4-methyl-2-oxopentanoate + L-glutamate [RHEA:18321]
  L-valine + 2-oxoglutarate = 3-methyl-2-oxobutanoate + L-glutamate [RHEA:24813]
  L-isoleucine + 2-oxoglutarate = (S)-3-methyl-2-oxopentanoate + L-glutamate [RHEA:24801]
